Inositol phosphate metabolism in Frankia sp. (strain EAN1pec)
Subsystem of Path2Models BMID000000140588, a genome-scale metabolic model of Frankia sp. (strain EAN1pec). It holds 10 reactions and 17 genes.
The model assigns no subsystems; reactions are grouped by the KEGG pathway of their KEGG reaction, so a group may be only a fragment of its pathway. Arrows are two-way because the pipeline did not curate directions.

1. D-glyceraldehyde-3-phosphate aldose-ketose-isomerase, EC 5.3.1.1
   glycerone phosphate <-> D-glyceraldehyde 3-phosphate  (intracellular)
   Genes: Franean1_2065 or MetaCyc_GHPI_2086_MONOMER
   KEGG R01015

2. 1D-myo-inositol-3-phosphate lyase (isomerizing), EC 5.5.1.4
   beta-D-glucose 6-phosphate(2-) <-> 1D-myo-inositol 3-phosphate(2-)  (intracellular)
   Genes: Franean1_7318 or MetaCyc_GHPI_7354_MONOMER
   KEGG R07324

3. 1D-myo-Inositol 3-phosphate phosphohydrolase, EC 3.1.3.25
   H2O + 1D-myo-inositol 3-phosphate(2-) <-> myo-inositol + phosphate  (intracellular)
   Genes: Franean1_5201 or MetaCyc_GHPI_4241_MONOMER or MetaCyc_GHPI_5190_MONOMER or MetaCyc_GHPI_6425_MONOMER or MetaCyc_GHPI_7017_MONOMER
   KEGG R01187

4. 1D-myo-Inositol 4-phosphate phosphohydrolase, EC 3.1.3.25
   H2O + 1D-myo-inositol 4-phosphate(2-) <-> myo-inositol + phosphate  (intracellular)
   Genes: Franean1_5201 or MetaCyc_GHPI_7017_MONOMER
   KEGG R01186

5. 1D-myo-Inositol 1-phosphate phosphohydrolase, EC 3.1.3.25
   H2O + 1D-myo-inositol 1-phosphate(2-) <-> myo-inositol + phosphate  (intracellular)
   Genes: Franean1_5201 or MetaCyc_GHPI_4241_MONOMER or MetaCyc_GHPI_5190_MONOMER or MetaCyc_GHPI_6425_MONOMER or MetaCyc_GHPI_5221_MONOMER
   KEGG R01185

6. 3D-(3,5/4)-Trihydroxycyclohexane-1,2-dione acylhydrolase (decyclizing), EC 3.7.1.-, 3.7.1.n2
   H(+) + 3D-3,5/4-trihydroxycyclohexane-1,2-dione + H2O <-> H(+) + 5-deoxy-D-glucuronate  (intracellular)
   Genes: Franean1_3121
   KEGG R08603

7. myo-inositol-hexakisphosphate 4-phosphohydrolase, EC 3.1.3.26, 3.1.3.62
   H2O + 1D-myo-inositol hexakisphosphate <-> 1D-myo-inositol 1,2,3,5,6-pentakisphosphate(10-) + phosphate  (intracellular)
   Genes: MetaCyc_GHPI_6840_MONOMER or MetaCyc_GHPI_4230_MONOMER
   KEGG R03372

8. myo-Inositol-hexakisphosphate 3-phosphohydrolase, EC 3.1.3.62, 3.1.3.8
   H2O + 1D-myo-inositol hexakisphosphate <-> 1D-myo-inositol 1,2,4,5,6-pentakisphosphate(10-) + phosphate  (intracellular)
   Genes: MetaCyc_GHPI_6840_MONOMER
   KEGG R03371

9. 3-Oxopropanoate:NAD+ oxidoreductase (decarboxylating, CoA-acetylating), EC 1.2.1.-, 1.2.1.18, 1.2.1.27
   CoA + 3-oxopropanoate + NAD(+) <-> NADH(2-) + CO(2) + acetyl-CoA(4-)  (intracellular)
   Genes: Franean1_3122 or Franean1_3914 or MetaCyc_GHPI_3140_MONOMER or MetaCyc_GHPI_3931_MONOMER
   KEGG R00705

10. 3-Oxopropanoate:NADP+ oxidoreductase (decarboxylating, CoA-acetylating), EC 1.2.1.-, 1.2.1.18
   CO(2) + acetyl-CoA(4-) + NADPH <-> CoA + 3-oxopropanoate + NADP(+)  (intracellular)
   Genes: Franean1_3122 or Franean1_3914
   KEGG R00706

Genes: Franean1_2065, MetaCyc_GHPI_2086_MONOMER, Franean1_3122, Franean1_3914, MetaCyc_GHPI_3140_MONOMER, MetaCyc_GHPI_3931_MONOMER, Franean1_5201, MetaCyc_GHPI_4241_MONOMER, MetaCyc_GHPI_5190_MONOMER, MetaCyc_GHPI_6425_MONOMER, MetaCyc_GHPI_7017_MONOMER, Franean1_7318, MetaCyc_GHPI_7354_MONOMER, MetaCyc_GHPI_5221_MONOMER, Franean1_3121, MetaCyc_GHPI_6840_MONOMER, MetaCyc_GHPI_4230_MONOMER